RNA processing > RNA homeostasis > non-canonical RNA decapping and decay
Glycine max, MapMan bin assignment (MapMan store resource 533)

Identifier: 16.4.4
Parent bin: RNA processing > RNA homeostasis
Child terms with annotated genes: RNA processing > RNA homeostasis > non-canonical RNA decapping and decay > decapping nuclease (DXO1) (3); RNA processing > RNA homeostasis > non-canonical RNA decapping and decay > exoribonuclease (RAT1/XRN2) (2)

RNA processing > RNA homeostasis > non-canonical RNA decapping and decay > decapping nuclease (DXO1) (3):
LOC100778656, glyma.01g203900, LOC100798780

RNA processing > RNA homeostasis > non-canonical RNA decapping and decay > exoribonuclease (RAT1/XRN2) (2):
LOC100783068, LOC100785683
